L-tryptophan degradation via kynurenine pathway in Woeseia oceani

Class: Amino-acid degradation. Proteins placed by automatic annotation (unreviewed entries).

Sub-pathway: L-kynurenine from L-tryptophan
Step 1 of 2: tryptophan 2,3-dioxygenase (EC 1.13.11.11). Genes: kynA (BA177_05840, A0A193LEC0)
  L-tryptophan + O2 = N-formyl-L-kynurenine [RHEA:24536]
